Nicotinate and nicotinamide metabolism in Saccharomyces cerevisiae S288C
Subsystem of ecMitoYeast_batch (mitoYeast-GEM), a genome-scale metabolic model of Saccharomyces cerevisiae S288C. It holds 45 reactions and 24 genes.

- CMP + H2O => pmet_r_0076 in the cytoplasm. 5'-nucleotidase (CMP) (arm), encoded by PHM8 or SDT1.
- 3.3347e-07 holo_prot_P40025 + pmet_r_0076 => cytidine + phosphate in the cytoplasm. 5'-nucleotidase (CMP) (No1), encoded by PHM8.
- 3.3347e-07 holo_prot_P53078 + pmet_r_0076 => cytidine + phosphate in the cytoplasm. 5'-nucleotidase (CMP) (No2), encoded by SDT1.
- H2O + IMP + 7.391e-07 holo_prot_Q99312 => inosine + phosphate in the cytoplasm. 5'-nucleotidase (IMP) (No1), encoded by ISN1.
- inosine + phosphate + 2.3343e-06 holo_prot_Q05788 => alpha-D-ribose 1-phosphate(2-) + hypoxanthine in the cytoplasm. inosine phosphorylase (No1), encoded by PNP1.
- alpha-D-ribose 1-phosphate(2-) + guanine + 1.7581e-06 holo_prot_Q05788 => guanosine + phosphate in the cytoplasm. guanosine phosphorylase (reversible) (No1), encoded by PNP1.
- guanosine + phosphate + 4.7081e-06 holo_prot_Q05788 => alpha-D-ribose 1-phosphate(2-) + guanine in the cytoplasm. guanosine phosphorylase (No1), encoded by PNP1.
- alpha-D-ribose 1-phosphate(2-) + hypoxanthine + 2.1872e-06 holo_prot_Q05788 => inosine + phosphate in the cytoplasm. inosine phosphorylase (reversible) (No1), encoded by PNP1.
- H2O + UMP => pmet_r_0078 in the cytoplasm. 5'-nucleotidase (UMP) (arm), encoded by PHM8 or SDT1.
- 3.3347e-07 holo_prot_P40025 + pmet_r_0078 => phosphate + uridine in the cytoplasm. 5'-nucleotidase (UMP) (No1), encoded by PHM8.
- H2O + uridine + 1.3889e-05 holo_prot_Q04179 => D-ribose + uracil in the cytoplasm. uridine hydrolase (No1), encoded by URH1.
- 3.3347e-07 holo_prot_P53078 + pmet_r_0078 => phosphate + uridine in the cytoplasm. 5'-nucleotidase (UMP) (No2), encoded by SDT1.
- H2O [peroxisome] + NAD [peroxisome] + 0.11111 holo_prot_P53164 [cytoplasm] => AMP [peroxisome] + 2 H+ [peroxisome] + NMN [peroxisome]. NAD diphosphatase (No1), encoded by NPY1.
- ATP + NAD => pmet_r_0765 in the cytoplasm. NAD kinase (arm), encoded by YEF1 or UTR1.
- 0.00033069 holo_prot_P32622 + pmet_r_0765 => ADP + H+ + NADP(+) in the cytoplasm. NAD kinase (No1), encoded by YEF1.
- H2O + NADP(+) + succinic semialdehyde + 0.000466012 holo_prot_P38067 => 2 H+ + NADPH + succinate in the cytoplasm. succinate-semialdehyde dehydrogenase (NADP) (No1), encoded by UGA2.
- 0.00010365 holo_prot_P21373 + pmet_r_0765 => ADP + H+ + NADP(+) in the cytoplasm. NAD kinase (No2), encoded by UTR1.
- ATP + NAD + 0.00033069 holo_prot_Q06892 => ADP + H+ + NADP(+) in the mitochondrion. NAD kinase (No1), encoded by POS5.
- H2O + NAD => pmet_r_0767 in the nucleus. NAD nucleosidase nuclear (arm), encoded by SIR2 or HST4 or HST1 or HST3 or HST2.
- 1.7253e-06 holo_prot_P06700 [cytoplasm] + pmet_r_0767 [nucleus] => ADP-ribose [nucleus] + H+ [nucleus] + nicotinamide [nucleus]. NAD nucleosidase nuclear (No1), encoded by SIR2.
- 1.7253e-06 holo_prot_P53688 [cytoplasm] + pmet_r_0767 [nucleus] => ADP-ribose [nucleus] + H+ [nucleus] + nicotinamide [nucleus]. NAD nucleosidase nuclear (No2), encoded by HST4.
- 1.7253e-06 holo_prot_P53685 [cytoplasm] + pmet_r_0767 [nucleus] => ADP-ribose [nucleus] + H+ [nucleus] + nicotinamide [nucleus]. NAD nucleosidase nuclear (No3), encoded by HST1.
- 1.7253e-06 holo_prot_P53687 [cytoplasm] + pmet_r_0767 [nucleus] => ADP-ribose [nucleus] + H+ [nucleus] + nicotinamide [nucleus]. NAD nucleosidase nuclear (No4), encoded by HST3.
- 1.7253e-06 holo_prot_P53686 [cytoplasm] + pmet_r_0767 [nucleus] => ADP-ribose [nucleus] + H+ [nucleus] + nicotinamide [nucleus]. NAD nucleosidase nuclear (No5), encoded by HST2.
- ATP + NADH => pmet_r_0771 in the cytoplasm. NADH kinase (arm), encoded by YEF1 or UTR1.
- 1.7253e-05 holo_prot_P32622 + pmet_r_0771 => ADP + H+ + NADPH in the cytoplasm. NADH kinase (No1), encoded by YEF1.
- 0.00010365 holo_prot_P21373 + pmet_r_0771 => ADP + H+ + NADPH in the cytoplasm. NADH kinase (No2), encoded by UTR1.
- ATP + NADH + 1.7253e-05 holo_prot_Q06892 => ADP + H+ + NADPH in the mitochondrion. NADH kinase mitochondrial (No1), encoded by POS5.
- ATP + H+ + NMN => pmet_r_0784 in the nucleus. nicotinamide-nucleotide adenylyltransferase (arm), encoded by NMA2 or NMA1.
- 0.00011526 holo_prot_P53204 [cytoplasm] + pmet_r_0784 [nucleus] => diphosphate [nucleus] + NAD [nucleus]. nicotinamide-nucleotide adenylyltransferase (No1), encoded by NMA2.
- 0.00011526 holo_prot_Q06178 [cytoplasm] + pmet_r_0784 [nucleus] => diphosphate [nucleus] + NAD [nucleus]. nicotinamide-nucleotide adenylyltransferase (No2), encoded by NMA1.
- 2 H+ + PRPP + quinolinate + 4.6296e-05 holo_prot_P43619 => CO2 + diphosphate + nicotinic acid D-ribonucleotide in the cytoplasm. nicotinate-nucleotide diphosphorylase (carboxylating) (No1), encoded by BNA6.
- ATP + H+ + nicotinic acid D-ribonucleotide => pmet_r_0785 in the cytoplasm. nicotinate-nucleotide adenylyltransferase (arm), encoded by NMA2 or NMA1.
- 0.00011526 holo_prot_P53204 + pmet_r_0785 => deamido-NAD(+) + diphosphate in the cytoplasm. nicotinate-nucleotide adenylyltransferase (No1), encoded by NMA2.
- ATP + deamido-NAD(+) + H2O + L-glutamine + 4.3403e-05 holo_prot_P38795 => AMP + diphosphate + H+ + L-glutamate + NAD in the cytoplasm. NAD synthase (No1), encoded by QNS1.
- 0.00011526 holo_prot_Q06178 + pmet_r_0785 => deamido-NAD(+) + diphosphate in the cytoplasm. nicotinate-nucleotide adenylyltransferase (No2), encoded by NMA1.
- nicotinamide ribose + phosphate + 4.9603e-06 holo_prot_Q04179 + 4.9603e-06 holo_prot_Q05788 + 4.9603e-06 holo_prot_Q07938 => alpha-D-ribose 1-phosphate(2-) + H+ + nicotinamide in the cytoplasm. purine-nucleoside phosphorylase (No1), encoded by URH1 and MEU1 and PNP1.
- H2O + nicotinamide + 7.3099e-05 holo_prot_P53184 => ammonium + nicotinate in the cytoplasm. nicotinamidase (No1), encoded by PNC1.
- H+ + nicotinate + PRPP + 0.0011111 holo_prot_P39683 => diphosphate + nicotinic acid D-ribonucleotide in the cytoplasm. NAPRtase (No1), encoded by NPT1.
- ATP + nicotinamide ribose + 0.0001634 holo_prot_P53915 => ADP + H+ + NMN in the cytoplasm. ribosylnicotinamide kinase (No1), encoded by NRK1.
- ATP + H+ + NMN => pmet_r_0783 in the cytoplasm. nicotinamide-nucleotide adenylyltransferase (arm), encoded by POF1 or NMA1.
- 0.00011526 holo_prot_P25576 + pmet_r_0783 => diphosphate + NAD in the cytoplasm. nicotinamide-nucleotide adenylyltransferase (No1), encoded by POF1.
- 0.00011526 holo_prot_Q06178 + pmet_r_0783 => diphosphate + NAD in the cytoplasm. nicotinamide-nucleotide adenylyltransferase (No2), encoded by NMA1.
- ATP [nucleus] + deamido-NAD(+) [nucleus] + H2O [nucleus] + L-glutamine [nucleus] + 4.3403e-05 holo_prot_P38795 [cytoplasm] => AMP [nucleus] + diphosphate [nucleus] + H+ [nucleus] + L-glutamate [nucleus] + NAD [nucleus]. NAD synthase (No1), encoded by QNS1.
- AMP [nucleus] + diphosphate [nucleus] + H+ [nucleus] + L-glutamate [nucleus] + NAD [nucleus] + 4.3403e-05 holo_prot_P38795 [cytoplasm] => ATP [nucleus] + deamido-NAD(+) [nucleus] + H2O [nucleus] + L-glutamine [nucleus]. NAD synthase (reversible) (No1), encoded by QNS1.